Organism: Leptonema illini DSM 21528. Proteins placed by automatic annotation (unreviewed entries).

Sub-pathway: phosphatidylethanolamine from CDP-diacylglycerol
Step 2 of 2: phosphatidylserine decarboxylase (EC 4.1.1.65). Genes: psd (Lepil_1912, H2CE43)
  a 1,2-diacyl-sn-glycero-3-phospho-L-serine + H(+) = a 1,2-diacyl-sn-glycero-3-phosphoethanolamine + CO2 [RHEA:20828]

Pathway: phosphatidylethanolamine biosynthesis (phospholipid metabolism) in Leptonema illini DSM 21528.
